Clusters of the STRING functional association network
Organism: Gallus gallus
Each line gives the genes, then the name.

LACAAT2L, TP53RK, F1NT09_CHICK, SLC7A11, CGTL, TPRKB, LOC112532301, OSGEPL1, ENSGALP00000067508, ENSGALP00000068772, ENSGALP00000071702 -> tRNA threonylcarbamoyladenosine modification, and Regulation of cysteine metabolic process
TP53RK, F1NT09_CHICK, TPRKB, OSGEPL1, ENSGALP00000067508, ENSGALP00000071702 -> tRNA threonylcarbamoyladenosine modification
GMPPA, GMPPB, PMM2, PMM1, MPI -> GDP-mannose biosynthetic process
LACAAT2L, SLC7A11, CGTL, LOC112532301, ENSGALP00000068772 -> Regulation of cysteine metabolic process, and Telomere recombination
F1NT47_CHICK, ENSGALP00000054692, ABCA13, ENSGALP00000068139, ENSGALP00000074046 -> Ceramide transport
NPTN, PGC, CA4, NEU4, CEMIP, BPIFB3, MFGE8, RARRES1, MEPE, DRAM1, EDRF1, SDCBP, TFF2, PHLDA3, HAPLN3, CA9, NUCB2, FIBIN, FAM43B, OTOP3, HOXB2, GDPD5, SLC9A3, BPIL3, RAB26, LOC101750836, BEST4, SERP1, CA7, C1QL2, GIF, GKN2, AEBP1, EDIL3, POU3F3, FKBP9, AIF1L, VWCE, CTSA, TNFRSF14, NPNT, SLC13A2, CA12, WDFY3, ATF7, R3HCC1L, LAD1, OTOP2, SUSD3, CALU, JTB, SYT10, OSTN -> Mostly uncharacterized, incl. Reversible hydration of carbon dioxide, and Coagulation factor 5/8 C-terminal domain, discoidin domain
NPTN, PGC, CA4, NEU4, CEMIP, BPIFB3, MFGE8, RARRES1, MEPE, DRAM1, EDRF1, SDCBP, TFF2, HAPLN3, CA9, NUCB2, FIBIN, FAM43B, OTOP3, HOXB2, BPIL3, RAB26, SERP1, GIF, GKN2, EDIL3, FKBP9, CTSA, NPNT, CA12, R3HCC1L, OTOP2, CALU, OSTN -> Mostly uncharacterized, incl. Reversible hydration of carbon dioxide, and Otopetrin
PGC, CA4, NEU4, CEMIP, BPIFB3, MFGE8, RARRES1, MEPE, EDRF1, SDCBP, TFF2, HAPLN3, CA9, NUCB2, FIBIN, OTOP3, HOXB2, BPIL3, RAB26, GIF, GKN2, EDIL3, CTSA, NPNT, CA12, OTOP2, CALU, OSTN -> Mostly uncharacterized, incl. Reversible hydration of carbon dioxide, and Otopetrin
PGC, NEU4, CEMIP, BPIFB3, RARRES1, MEPE, TFF2, FIBIN, OTOP3, BPIL3, RAB26, GIF, GKN2, CTSA, OTOP2, OSTN -> Mixed, incl. Otopetrin, and BPI/LBP/CETP N-terminal domain
NEU4, CEMIP, BPIFB3, RARRES1, MEPE, FIBIN, OTOP3, BPIL3, CTSA, OTOP2, OSTN -> Mixed, incl. Otopetrin, and BPI/LBP/CETP N-terminal domain
BPIFB3, RARRES1, MEPE, OTOP3, BPIL3 -> BPI/LBP/CETP N-terminal domain, and Latexin
PGC, TFF2, RAB26, GIF, GKN2 -> Mixed, incl. Cargo receptor ligand activity, and BRICHOS domain
CA4, MFGE8, EDRF1, SDCBP, HAPLN3, CA9, NUCB2, HOXB2, EDIL3, NPNT, CA12, CALU -> Mixed, incl. Reversible hydration of carbon dioxide, and Coagulation factor 5/8 C-terminal domain, discoidin domain
CA4, EDRF1, SDCBP, CA9, HOXB2, CA12 -> Reversible hydration of carbon dioxide, and Ephrin signaling
MFGE8, HAPLN3, NUCB2, EDIL3, NPNT, CALU -> Mixed, incl. MAM domain, meprin/A5/mu, and Coagulation factor 5/8 C-terminal domain, discoidin domain
NPTN, DRAM1, FAM43B, SERP1, FKBP9, R3HCC1L -> Mixed, incl. Frag1/DRAM/Sfk1, and Excitatory synapse assembly
PHLDA3, GDPD5, SLC9A3, LOC101750836, BEST4, CA7, C1QL2, AEBP1, POU3F3, AIF1L, VWCE, TNFRSF14, SLC13A2, WDFY3, ATF7, LAD1, SUSD3, SYT10 -> Mostly uncharacterized, incl. Bestrophin, and Extrinsic component of autophagosome membrane
SLC9A3, LOC101750836, BEST4, CA7, C1QL2, AIF1L, VWCE, TNFRSF14, SLC13A2, WDFY3, ATF7 -> Mostly uncharacterized, incl. Bestrophin, and Extrinsic component of autophagosome membrane
BEST4, CA7, TNFRSF14, SLC13A2, ATF7 -> Mixed, incl. Bestrophin, and Regulation of chloride transport
GDPD5, AEBP1, POU3F3, SUSD3, SYT10 -> Mixed, incl. Glycerophosphocholine phosphodiesterase activity, and Found in Pit-Oct-Unc transcription factors
SLC45A2, TBC1D10A, FSIP1, SLC24A4, SNX10, RAB32, SOUL, OSTM1, ATRN, OCA2, TYR, MLANA, DCT, MSANTD1, TYRP1, SLC24A5, DZIP1L, RAB38, SLC45A4, ENSGALP00000044172, MYRIP, ADAMTS20, CEP295, PMEL, LURAP1L, ASIP, ARHGAP19, CLCN7, LOC422353, CCDC60, OBSCN, RAB27A, UBXN11, SYTL3, SYTL1, ENSGALP00000068286, MITF, TMEM140, MC1R, RAB44, C16orf89, ENSGALP00000073215, PKN1 -> Mixed, incl. Melanosome, and Sucrose transport
SLC45A2, SLC24A4, SNX10, OSTM1, ATRN, OCA2, TYR, MLANA, DCT, MSANTD1, TYRP1, SLC24A5, RAB38, SLC45A4, ADAMTS20, PMEL, ASIP, ARHGAP19, CLCN7, ENSGALP00000068286, MITF, MC1R -> Mixed, incl. Melanin biosynthetic process, and Melanosome organization
SLC45A2, SLC24A4, OCA2, TYR, MLANA, DCT, TYRP1, SLC24A5, PMEL, ASIP, MITF, MC1R -> Mixed, incl. Melanin biosynthetic process, and Agouti
SLC45A2, OCA2, MLANA, DCT, TYRP1, SLC24A5, PMEL -> Melanin biosynthetic process, and PKD domain
AMDHD2, GNPNAT1, GNPDA2, GNPDA1, UAP1L1, UAP1, GFPT1, GFPT2, M1AP, PGM3 -> UDP-N-acetylglucosamine biosynthetic process
SNX10, OSTM1, ATRN, MSANTD1, ADAMTS20, ARHGAP19, CLCN7, ENSGALP00000068286 -> Mixed, incl. Transepithelial chloride transport, and GON domain
AMDHD2, GNPNAT1, GNPDA1, GFPT1, GFPT2 -> Synthesis of UDP-N-acetyl-glucosamine
TBC1D10A, RAB32, SOUL, ENSGALP00000044172, MYRIP, LOC422353, CCDC60, OBSCN, RAB27A, UBXN11, SYTL3, SYTL1, TMEM140, RAB44, ENSGALP00000073215, PKN1 -> Mixed, incl. Neurexin family protein binding, and HR1 repeat superfamily
TBC1D10A, ENSGALP00000044172, MYRIP, CCDC60, OBSCN, RAB27A, UBXN11, SYTL3, SYTL1, ENSGALP00000073215, PKN1 -> Mixed, incl. FYVE-type zinc finger, and HR1 repeat superfamily
TBC1D10A, CCDC60, OBSCN, UBXN11, SYTL1, PKN1 -> Mixed, incl. HR1 repeat superfamily, and Domain present in ubiquitin-regulatory proteins
ENSGALP00000044172, MYRIP, RAB27A, SYTL3, ENSGALP00000073215 -> FYVE-type zinc finger, and Rab effector MyRIP/melanophilin C-terminus
RAB32, SOUL, LOC422353, TMEM140, RAB44 -> Mixed, incl. Rab-binding domain, and SOUL haem-binding protein
DYDC2, TMEM35B, ABCA5, TSPAN10, CD81, UST, FOCAD, CD9, RD3L, TSPAN9, SCHIP1, TSPAN3, KCNQ5, HECTD4, GHITM, TSPAN33, CD82, DCLK3, SMIM15, PRSS56, TSPAN32, PTGFRN, TSPAN4, CCSER2, TSPAN14 -> Mostly uncharacterized, incl. Tetraspanin, conserved site, and RD3 protein
ABCA5, TSPAN10, CD81, CD9, RD3L, TSPAN9, TSPAN3, KCNQ5, HECTD4, TSPAN33, CD82, DCLK3, PRSS56, TSPAN32, PTGFRN, TSPAN4 -> Mixed, incl. MHC class II protein binding, and Myotube differentiation involved in skeletal muscle regeneration
CD81, CD9, TSPAN9, TSPAN33, TSPAN32, PTGFRN -> MHC class II protein binding, and Myotube differentiation involved in skeletal muscle regeneration
ABCA5, TSPAN10, RD3L, KCNQ5, HECTD4, PRSS56 -> Mixed, incl. RD3 protein, and KCNQ voltage-gated potassium channel
DYDC2, UST, FOCAD, SCHIP1, GHITM, CCSER2, TSPAN14 -> Mixed, incl. Dpy-30 motif, and Positive regulation of hippo signaling
ST14, C6H10orf107, TM9SF2L, YIPF5, SPINT1, PREPL, TACSTD2, PRKCH, SLC38A6, ST13P5, ARHGAP28, HSF2BP, KATNAL1, PCMT1, RNF13, PLEKHJ1, GLG1, LOC100859173, SOSTDC1, CAMKMT, DPP7, SELE, SLC31A2, FAM117A, FAM234B, EML3, SLC35B1, TRAM1L1, ARSJ, CARD10, TMEM183A, CACUL1, PPP1R14C, PRCP, PCDHB4, IER3IP1, NAV3, DENND2B, LOC100857622 -> Mostly uncharacterized, incl. Serine carboxypeptidase S28, and Integral component of Golgi membrane
YIPF5, PREPL, PRKCH, SLC38A6, ARHGAP28, HSF2BP, KATNAL1, PCMT1, RNF13, PLEKHJ1, LOC100859173, SOSTDC1, CAMKMT, SLC31A2, FAM117A, EML3, SLC35B1, TRAM1L1, ARSJ, CARD10, TMEM183A, CACUL1, PPP1R14C, PRCP, PCDHB4, IER3IP1, NAV3, LOC100857622 -> Mostly uncharacterized, incl. DAN domain, and TRAM1-like protein
PREPL, PRKCH, SLC38A6, ARHGAP28, HSF2BP, KATNAL1, PCMT1, RNF13, PLEKHJ1, LOC100859173, SOSTDC1, CAMKMT, EML3, ARSJ, CARD10, TMEM183A, CACUL1, PPP1R14C, PRCP -> Mostly uncharacterized, incl. DAN domain, and Serine carboxypeptidase S28
